C5-Branched dibasic acid metabolism - Burkholderia mallei NCTC 10247
KEGG pathway bmn00660
Organism: Burkholderia mallei NCTC 10247 (Prokaryotes > Bacteria > Betaproteobacteria > Burkholderia)
The steps and any description are KEGG's general ones. This genome's genes are matched to them by orthology.
Class: Metabolism > Carbohydrate metabolism

[Isoleucine biosynthesis, pyruvate => 2-oxobutanoate (module M00535, partly present)]
Step 1: Pyruvate => (R)-2-Methylmalate. Reaction R07399. No gene is listed for this step.
Step 2: (R)-2-Methylmalate <=> 2-Methylmaleate. (R)-2-Methylmalate <=> 2-Methylmaleate + H2O (R03896, EC 4.2.1.35). Catalysed by 3-isopropylmalate/(R)-2-methylmalate dehydratase large subunit: leuC (BMA10247_A0520); 3-isopropylmalate/(R)-2-methylmalate dehydratase small subunit: leuD (BMA10247_A0522).
Step 3: 2-Methylmaleate <=> D-erythro-3-Methylmalate. 2-Methylmaleate + H2O <=> D-erythro-3-Methylmalate (R03898, EC 4.2.1.35). Catalysed by 3-isopropylmalate/(R)-2-methylmalate dehydratase large subunit: leuC; 3-isopropylmalate/(R)-2-methylmalate dehydratase small subunit: leuD.
Step 4: D-erythro-3-Methylmalate <=> 2-Oxobutanoate. 2-Oxobutanoate + CO2 + NADH + H+ <=> D-erythro-3-Methylmalate + NAD+ (R00994, EC 1.1.1.85). Catalysed by 3-isopropylmalate dehydrogenase: leuB (BMA10247_A0523).

[Further reactions]
* Pyruvate => (S)-2-Acetolactate. (S)-2-Acetolactate + CO2 <=> 2 Pyruvate (R00226, EC 2.2.1.6). Catalysed by acetolactate synthase I/II/III large subunit: ilvB (BMA10247_0396), BMA10247_3054, BMA10247_A0246, BMA10247_A0978; acetolactate synthase I/III small subunit: ilvN (BMA10247_0397).
* Itaconate <=> Itaconyl-CoA. ATP + Itaconate + CoA <=> ADP + Orthophosphate + Itaconyl-CoA (R02404, EC 6.2.1.5). Catalysed by succinyl-CoA synthetase alpha subunit: sucD (BMA10247_0013); succinyl-CoA synthetase beta subunit: sucC (BMA10247_0014).
* Itaconyl-CoA <=> Itaconate. Succinyl-CoA + Itaconate <=> Succinate + Itaconyl-CoA (R02407, EC 2.8.3.-). Catalysed by itaconate CoA-transferase: BMA10247_A0610.
* (3S)-Citramalyl-CoA <=> Pyruvate. (3S)-Citramalyl-CoA <=> Acetyl-CoA + Pyruvate (R00237, EC 4.1.3.25). Catalysed by (S)-citramalyl-CoA lyase: BMA10247_A0608.
* (3S)-Citramalyl-CoA <=> Itaconyl-CoA. (3S)-Citramalyl-CoA <=> Itaconyl-CoA + H2O (R02491, EC 4.2.1.56). Catalysed by itaconyl-CoA hydratase: BMA10247_A0609.
